Organism: Schrenkiella parvula
Source: MapMan bin assignment (PLAZA 5.0)

Component PnsL1 (1):
Sp4g21770

Component PnsL2/PQL1 (1):
Sp1g12490

Component PnsL3/PQL2 (1):
Sp3g00620

Component PnsL4 (1):
Sp7g36180

Component PnsL5 (1):
Sp6g30860

MapMan bin: Photosynthesis > photophosphorylation > chlororespiration > NADH dehydrogenase-like (NDH) complex > lumen subcomplex L
Identifier: 1.1.8.1.4
Parent bin: Photosynthesis > photophosphorylation > chlororespiration > NADH dehydrogenase-like (NDH) complex
Child terms with annotated genes: Photosynthesis > photophosphorylation > chlororespiration > NADH dehydrogenase-like (NDH) complex > lumen subcomplex L > component PnsL1 (1); Photosynthesis > photophosphorylation > chlororespiration > NADH dehydrogenase-like (NDH) complex > lumen subcomplex L > component PnsL2/PQL1 (1); Photosynthesis > photophosphorylation > chlororespiration > NADH dehydrogenase-like (NDH) complex > lumen subcomplex L > component PnsL3/PQL2 (1); Photosynthesis > photophosphorylation > chlororespiration > NADH dehydrogenase-like (NDH) complex > lumen subcomplex L > component PnsL4 (1); Photosynthesis > photophosphorylation > chlororespiration > NADH dehydrogenase-like (NDH) complex > lumen subcomplex L > component PnsL5 (1)
